Arginine and proline metabolism - Actinobacteria bacterium
KEGG pathway abai00330
Organism: Actinobacteria bacterium (Prokaryotes > Bacteria > Actinomycetota > unclassified Actinomycetes)
Derived from the reference map by orthology, which does not show that the pathway is active here.
Only part of this genome's gene assignments is listed here.
Class: Metabolism > Amino acid metabolism

[Proline biosynthesis, glutamate => proline (module M00015, complete in this genome)]
(1) L-Glutamate => L-Glutamyl 5-phosphate. ATP + L-Glutamate <=> ADP + L-Glutamyl 5-phosphate (R00239, EC 2.7.2.11). Catalysed by glutamate 5-kinase: IMCC26256_111507.
(2) L-Glutamyl 5-phosphate => L-Glutamate 5-semialdehyde. L-Glutamate 5-semialdehyde + Orthophosphate + NADP+ <=> L-Glutamyl 5-phosphate + NADPH + H+ (R03313, EC 1.2.1.41). Catalysed by glutamate-5-semialdehyde dehydrogenase: IMCC26256_111506.
(3) L-Glutamate 5-semialdehyde <=> (S)-1-Pyrroline-5-carboxylate. L-Glutamate 5-semialdehyde <=> (S)-1-Pyrroline-5-carboxylate + H2O (R03314). Non-enzymatic.
(4) (S)-1-Pyrroline-5-carboxylate <=> L-Proline. L-Proline + NADP+ <=> (S)-1-Pyrroline-5-carboxylate + NADPH + H+ (R01251, EC 1.5.1.2). Catalysed by pyrroline-5-carboxylate reductase: IMCC26256_112232.

[Further reactions]
* N4-Acetylaminobutanal => 4-Acetamidobutanoate. N4-Acetylaminobutanal + NAD+ + H2O <=> 4-Acetamidobutanoate + NADH + H+ (R05050, EC 1.2.1.3). Catalysed by aldehyde dehydrogenase (NAD+): IMCC26256_111389, IMCC26256_1124, IMCC26256_11645, IMCC26256_11890.
* (S)-1-Pyrroline-5-carboxylate <=> L-Proline. L-Proline + NAD+ <=> (S)-1-Pyrroline-5-carboxylate + NADH + H+ (R01248, EC 1.5.1.2). Catalysed by pyrroline-5-carboxylate reductase: IMCC26256_112232.
* 4-Guanidinobutanamide => 4-Guanidinobutanoate. 4-Guanidinobutanamide + H2O <=> 4-Guanidinobutanoate + Ammonia (R03180, EC 3.5.1.4). Catalysed by amidase: IMCC26256_111897.
* 4-Aminobutyraldehyde => 4-Aminobutanoate. 4-Aminobutyraldehyde + NADP+ + H2O <=> 4-Aminobutanoate + NADPH + H+ (R01986, EC 1.2.1.3). Catalysed by aldehyde dehydrogenase (NAD+): IMCC26256_111389, IMCC26256_1124, IMCC26256_11645, IMCC26256_11890.
* 4-Aminobutyraldehyde => 4-Aminobutanoate. 4-Aminobutyraldehyde + NAD+ + H2O <=> 4-Aminobutanoate + NADH + H+ (R02549, EC 1.2.1.3). Catalysed by aldehyde dehydrogenase (NAD+): IMCC26256_111389, IMCC26256_1124, IMCC26256_11645, IMCC26256_11890.
* L-1-Pyrroline-3-hydroxy-5-carboxylate => Hydroxyproline. Hydroxyproline + NAD+ <=> L-1-Pyrroline-3-hydroxy-5-carboxylate + NADH + H+ (R03291, EC 1.5.1.2). Catalysed by pyrroline-5-carboxylate reductase: IMCC26256_112232.
* L-1-Pyrroline-3-hydroxy-5-carboxylate => Hydroxyproline. Hydroxyproline + NADP+ <=> L-1-Pyrroline-3-hydroxy-5-carboxylate + NADPH + H+ (R03293, EC 1.5.1.2). Catalysed by pyrroline-5-carboxylate reductase: IMCC26256_112232.
* L-erythro-4-Hydroxyglutamate => (4R)-4-Hydroxy-2-oxoglutarate. L-erythro-4-Hydroxyglutamate + 2-Oxoglutarate <=> (4R)-4-Hydroxy-2-oxoglutarate + L-Glutamate (R05052, EC 2.6.1.1). Catalysed by aspartate aminotransferase: IMCC26256_11661.

[Modules complete in this genome]
* Proline biosynthesis, glutamate => proline (M00015)
